One subsystem of YL32 (AGStecher/OMM12-Resource), a genome-scale metabolic model of Enterocloster clostridioformis: 7 reactions and 4 genes.

reaction | equation | compartment | EC | gene rule | PMID
5,10-methylenetetrahydrofolate:NADP+ oxidoreductase | NADP + 5-10-Methylenetetrahydrofolate <-> NADPH + 5-10-Methenyltetrahydrofolate | cytosol | 1.5.1.5 | QQQ99163_1 | -
5,10-Methenyltetrahydrofolate 5-hydrolase(decyclizing) | H2O + 5-10-Methenyltetrahydrofolate <-> H+ + 10-Formyltetrahydrofolate | cytosol | 3.5.4.9 | QQQ99163_1 | -
carbon monoxide dehydrogenase/acetyl-CoA synthase (CODH/ACS) | H+ + Acetyl-CoA + H4MPT -> CoA + CO + 5-Methyl-H4MPT | cytosol | 1.2.7.4 | QQR00547_1 | - Closed in the default model.
carbon-monoxide,water:ferredoxin oxidoreductase | H2O + 2 Oxidizedferredoxin + CO <-> 3 H+ + CO2 + 2 Reducedferredoxin | cytosol | 1.2.7.4 | QQR00547_1 | -
formate dehydrogenase (ferredoxin) | H+ + CO2 + 2 Reducedferredoxin -> Formate + 2 Oxidizedferredoxin | cytosol | 1.17.99.7 | QQR02798_1 | -
Formate:tetrahydrofolate ligase (ADP-forming) | ATP + Formate + Tetrahydrofolate -> Phosphate + ADP + 10-Formyltetrahydrofolate | cytosol | 6.3.4.3 | QQR00357_1 | -
formate dehydrogenase (hydrogenase) | H+ + Formate -> CO2 + H2 | cytosol | 1.17.99.7 | QQR02798_1 | -

Subsystem: LWP-GS